Organism: Spirosoma terrae. Proteins placed by automatic annotation (unreviewed entries).

Sub-pathway: glycine from L-threonine
Step 2 of 2: glycine C-acetyltransferase (EC 2.3.1.29). Genes: kbl (GK108_25320, A0A6L9LCP9)
  glycine + acetyl-CoA = (2S)-2-amino-3-oxobutanoate + CoA [RHEA:20736]

Pathway: L-threonine degradation via oxydo-reductase pathway (amino-acid degradation) in Spirosoma terrae.
